Folate Metabolism in Pseudoruegeria sabulilitoris GJMS 35
Subsystem of EMBL GEMs Pseudoruegeria sabulilitoris GJMS 35, a genome-scale metabolic model of Pseudoruegeria sabulilitoris GJMS 35. It holds 15 reactions and 12 genes.
The model file names no subsystems; reactions are grouped by the subsystem or pathway that their identifiers have in BiGG, VMH, KEGG or MetaCyc, so a group may be only a fragment of its pathway.

reaction | equation | compartment | EC | gene rule | PMID
GCALDD: Glycolaldehyde dehydrogenase | Glycolaldehyde + H2O + NAD+ => Glycolate + 2 H+ + NADH | cytosol | 1.2.1.21 | WP_068310890.1 or WP_068312078.1 | -
HPPK: 2-amino-4-hydroxy-6-hydroxymethyldihydropteridine diphosphokinase | ATP + 2 Amino 4 hydroxy 6 hydroxymethyl 7 8 dihydropteridine => AMP + H+ + 2 Amino 4 hydroxy 6 hydroxymethyl 7 8 dihydropteridine diphosphate | cytosol | - | WP_082739052.1 | -
FOLD3: Dihydropteroate synthase | 4-Aminobenzoate + 2 Amino 4 hydroxy 6 hydroxymethyl 7 8 dihydropteridine diphosphate => Dihydropteroate + Diphosphate | cytosol | 2.5.1.15 | WP_068310783.1 or WP_082739052.1 | -
MTHFD: Methylenetetrahydrofolate dehydrogenase (NADP) | 5,10-Methylenetetrahydrofolate + NADP+ <=> 5,10-Methenyltetrahydrofolate + NADPH | cytosol | 1.5.1.5 | WP_068313412.1 | -
MTHFC: Methenyltetrahydrofolate cyclohydrolase | H2O + 5,10-Methenyltetrahydrofolate <=> 10-Formyltetrahydrofolate + H+ | cytosol | 3.5.4.9 | WP_068313409.1 or WP_068313412.1 | -
FTHFD: Formyltetrahydrofolate deformylase | 10-Formyltetrahydrofolate + H2O => Formate + H+ + 5,6,7,8-Tetrahydrofolate | cytosol | 3.5.1.10 | WP_068313887.1 | -
FTHFLi: Formate-tetrahydrofolate ligase | ATP + Formate + 5,6,7,8-Tetrahydrofolate => 10-Formyltetrahydrofolate + ADP + Phosphate | cytosol | 6.3.4.3 | WP_068313409.1 | -
THFAT: Tetrahydrofolate aminomethyltransferase | H2O + 5,10-Methenyltetrahydrofolate => 5-Formyltetrahydrofolate + H+ | cytosol | 2.1.2.10 | WP_068312697.1 | -
FOMETRi: Aminomethyltransferase | 5-Formyltetrahydrofolate + H+ => H2O + 5,10-Methenyltetrahydrofolate | cytosol | 2.1.2.10 | WP_068308839.1 | -
FTHFCL: 5 formethyltetrahydrofolate cyclo ligase | 5-Formyltetrahydrofolate + ATP => ADP + 5,10-Methenyltetrahydrofolate + Phosphate | cytosol | 6.3.3.2 | WP_068315658.1 | -
GLUFT: 5-Formyltetrahydrofolate | 5-Formyltetrahydrofolate + L-Glutamate + H+ => 5,6,7,8-Tetrahydrofolate + N-Formyl-L-glutamate | cytosol | 2.1.2.5 | - | -
MTHFR2: 5,10-methylenetetrahydrofolate reductase (NADH) | 2 H+ + 5,10-Methylenetetrahydrofolate + NADH => 5-Methyltetrahydrofolate + NAD+ | cytosol | 1.5.1.20 | WP_068311476.1 | -
MTHFR2_1: 5,10-methylenetetrahydrofolate reductase (NADH) | H+ + 5,10-Methylenetetrahydrofolate + NADH => 5-Methyltetrahydrofolate + NAD+ | cytosol | 1.5.1.20 | WP_068311476.1 | -
DHFOR2: Dihydrofolate reductase | 7,8-Dihydrofolate + NADP+ <=> NADPH + Folate | cytosol | - | WP_068310298.1 | -
FOLR2: Folate reductase | NADPH + Folate => 7,8-Dihydrofolate + NADP+ | cytosol | 1.5.1.3 | WP_068310298.1 | -